Peptidoglycan biosynthesis in Comamonas kerstersii

Class: Cell wall biogenesis. Proteins placed by automatic annotation (unreviewed entries).

Member: D-alanine--D-alanine ligase (EC 6.3.2.4). Genes: ddl (AS359_12975, A0A0W7YX43)
  2 D-alanine + ATP = D-alanyl-D-alanine + ADP + phosphate + H(+) [RHEA:11224]
Member: UDP-N-acetylmuramate dehydrogenase (EC 1.3.1.98). Genes: murB (AS359_10245, A0A0W7Z1L2)
  UDP-N-acetyl-alpha-D-muramate + NADP(+) = UDP-N-acetyl-3-O-(1-carboxyvinyl)-alpha-D-glucosamine + NADPH + H(+) [RHEA:12248]
Member: glutamate racemase (EC 5.1.1.3). Genes: murI (AS359_06865, A0A1V0BI76)
  L-glutamate = D-glutamate [RHEA:12813]
Member: UDP-N-acetylmuramoyl-L-alanine--D-glutamate ligase (EC 6.3.2.9). Genes: murD (AS359_12955, A0A0W7YXL1)
  UDP-N-acetyl-alpha-D-muramoyl-L-alanine + D-glutamate + ATP = UDP-N-acetyl-alpha-D-muramoyl-L-alanyl-D-glutamate + ADP + phosphate + H(+) [RHEA:16429]
Member: UDP-N-acetylglucosamine 1-carboxyvinyltransferase (EC 2.5.1.7). Genes: murA (AS359_03820, A0A0W7YZN6)
  phosphoenolpyruvate + UDP-N-acetyl-alpha-D-glucosamine = UDP-N-acetyl-3-O-(1-carboxyvinyl)-alpha-D-glucosamine + phosphate [RHEA:18681]
Member: UDP-N-acetylmuramate--L-alanine ligase (EC 6.3.2.8). Genes: murC (AS359_12970, A0A0W7YXT0)
  UDP-N-acetyl-alpha-D-muramate + L-alanine + ATP = UDP-N-acetyl-alpha-D-muramoyl-L-alanine + ADP + phosphate + H(+) [RHEA:23372]
Member: UDP-N-acetylmuramoyl-L-alanyl-D-glutamate--2,6-diaminopimelate ligase (EC 6.3.2.13). Genes: murE (AS359_12940, A0A0W7YX23)
  UDP-N-acetyl-alpha-D-muramoyl-L-alanyl-D-glutamate + meso-2,6-diaminopimelate + ATP = UDP-N-acetyl-alpha-D-muramoyl-L-alanyl-gamma-D-glutamyl-meso-2,6-diaminopimelate + ADP + phosphate + H(+) [RHEA:23676]
Member: peptidoglycan glycosyltransferase (EC 2.4.99.28). Genes: ftsW (AS359_12960, A0A0W7YXE9), mtgA (AS359_13010, A0A0W7YXG1), mrdB (AS359_13035, A0A0W7YXN9), AS359_03660 (A0A0W7YZZ9)
  [GlcNAc-(1->4)-Mur2Ac(oyl-L-Ala-gamma-D-Glu-L-Lys-D-Ala-D-Ala)](n)-di-trans,octa-cis-undecaprenyl diphosphate + beta-D-GlcNAc-(1->4)-Mur2Ac(oyl-L-Ala-gamma-D-Glu-L-Lys-D-Ala-D-Ala)-di-trans,octa-cis-undecaprenyl diphosphate = [GlcNAc-(1->4)-Mur2Ac(oyl-L-Ala-gamma-D-Glu-L-Lys-D-Ala-D-Ala)](n+1)-di-trans,octa-cis-undecaprenyl diphosphate + di-trans,octa-cis-undecaprenyl diphosphate + H(+) [RHEA:23708]
Member: UDP-N-acetylmuramoyl-tripeptide--D-alanyl-D-alanine ligase (EC 6.3.2.10). Genes: murF (AS359_12945, A0A0W7YX34)
  D-alanyl-D-alanine + UDP-N-acetyl-alpha-D-muramoyl-L-alanyl-gamma-D-glutamyl-meso-2,6-diaminopimelate + ATP = UDP-N-acetyl-alpha-D-muramoyl-L-alanyl-gamma-D-glutamyl-meso-2,6-diaminopimeloyl-D-alanyl-D-alanine + ADP + phosphate + H(+) [RHEA:28374]
Member: phospho-N-acetylmuramoyl-pentapeptide-transferase (EC 2.7.8.13). Genes: mraY (AS359_12950, A0A0W7YX68)
  UDP-N-acetyl-alpha-D-muramoyl-L-alanyl-gamma-D-glutamyl-meso-2,6-diaminopimeloyl-D-alanyl-D-alanine + di-trans,octa-cis-undecaprenyl phosphate = di-trans,octa-cis-undecaprenyl diphospho-N-acetyl-alpha-D-muramoyl-L-alanyl-D-glutamyl-meso-2,6-diaminopimeloyl-D-alanyl-D-alanine + UMP [RHEA:28386]
Member: undecaprenyldiphospho-muramoylpentapeptide beta-N-acetylglucosaminyltransferase (EC 2.4.1.227). Genes: murG (AS359_12965, A0A0W7YXD2)
  di-trans,octa-cis-undecaprenyl diphospho-N-acetyl-alpha-D-muramoyl-L-alanyl-D-glutamyl-meso-2,6-diaminopimeloyl-D-alanyl-D-alanine + UDP-N-acetyl-alpha-D-glucosamine = di-trans,octa-cis-undecaprenyl diphospho-[N-acetyl-alpha-D-glucosaminyl-(1->4)]-N-acetyl-alpha-D-muramoyl-L-alanyl-D-glutamyl-meso-2,6-diaminopimeloyl-D-alanyl-D-alanine + UDP + H(+) [RHEA:31227]
Other members. Genes: murJ (AS359_01505, A0A0W7YW05), ftsI (AS359_12935, A0A0W7YXS7), AS359_02740 (A0A0W7YZU9)
